# Coenzyme metabolism > chlorophyll metabolism > chlorophyll catabolism > chlorophyll b reductase complex

Organism: Secale cereale
Source: MapMan bin assignment (PLAZA 5.0)

Coenzyme metabolism > chlorophyll metabolism > chlorophyll catabolism > chlorophyll b reductase complex > component NYC1 (1):
GWHGASIY014450

Coenzyme metabolism > chlorophyll metabolism > chlorophyll catabolism > chlorophyll b reductase complex > component NOL (1):
- GWHGASIY018097

Identifier: 7.13.2.4
Parent bin: Coenzyme metabolism > chlorophyll metabolism > chlorophyll catabolism
Child terms with annotated genes: Coenzyme metabolism > chlorophyll metabolism > chlorophyll catabolism > chlorophyll b reductase complex > component NYC1 (1); Coenzyme metabolism > chlorophyll metabolism > chlorophyll catabolism > chlorophyll b reductase complex > component NOL (1)
